Sesquiterpenoid and triterpenoid biosynthesis - Amaranthus tricolor (tampala)
KEGG pathway atri00909
Organism: Amaranthus tricolor (tampala) (Eukaryotes > Plants > Eudicots > Amaranth family)
Projected from a reference pathway through KEGG orthologs, so not all of it need apply to this organism.
Class: Metabolism > Metabolism of terpenoids and polyketides

Sesquiterpenoids (C15 terpenoids) are a group of terpenoids consisting of three isoprene units. They are derive from farnesyl diphosphate (FPP) and can be cyclized to produce various skeletal structures. Sesquiterpenoid biosynthesis begins with the loss of diphosphate from FPP under the action of sesquiterpene synthesis enzymes, generating an allylic cation that is highly susceptible to intramolecular attacks. Cyclization of the farnesyl cation may take place onto either of the remaining double bonds with the result that 6-, 10-, or 11-membered rings may be formed. Many sesquiterpenoids have been isolated from plants, fungi, marine organisms, and Streptomyces species. This map shows a few examples of acyclic and cyclic sesquiterpenoids.

Reactions
- trans,trans-Farnesyl diphosphate => Presqualene diphosphate. 2 trans,trans-Farnesyl diphosphate <=> Diphosphate + Presqualene diphosphate (R00702, EC 2.5.1.21). Catalysed by farnesyl-diphosphate farnesyltransferase: 130821625.
- Presqualene diphosphate => Squalene. Presqualene diphosphate + NADPH + H+ <=> Diphosphate + Squalene + NADP+ (R02872, EC 2.5.1.21). Catalysed by farnesyl-diphosphate farnesyltransferase: 130821625.
- Squalene => (S)-2,3-Epoxysqualene. Squalene + Oxygen + [Reduced NADPH---hemoprotein reductase] <=> (S)-2,3-Epoxysqualene + [Oxidized NADPH---hemoprotein reductase] + H2O (R02874, EC 1.14.14.17). Catalysed by squalene monooxygenase: 130798108, 130807824.
- (S)-2,3-Epoxysqualene <=> Lupeol (R06466, EC 5.4.99.41). Catalysed by lupeol synthase: 130800896.
- (S)-2,3-Epoxysqualene <=> beta-Amyrin (R06469, EC 5.4.99.39). Catalysed by beta-amyrin synthase: 130814282, 130814283.
- trans,trans-Farnesyl diphosphate => delta-Cadinene. trans,trans-Farnesyl diphosphate <=> delta-Cadinene + Diphosphate (R02311, EC 4.2.3.13). Catalysed by (+)-delta-cadinene synthase: 130818277.
- trans,trans-Farnesyl diphosphate => (-)-Germacrene D. trans,trans-Farnesyl diphosphate <=> (-)-Germacrene D + Diphosphate (R07648, EC 4.2.3.75). Catalysed by (-)-germacrene D synthase: 130805421, 130807259, 130807280, 130808267, 130817590, 130825389, 130825527, 130828955.
- trans,trans-Farnesyl diphosphate => Nerolidol. trans,trans-Farnesyl diphosphate + H2O <=> Nerolidol + Diphosphate (R08374, EC 4.2.3.48). Catalysed by (3S,6E)-nerolidol synthase: 130815872, 130815873, 130815874.
- trans,trans-Farnesyl diphosphate => (+)-Valencene. trans,trans-Farnesyl diphosphate <=> (+)-Valencene + Diphosphate (R08691, EC 4.2.3.73). Catalysed by valencene/7-epi-alpha-selinene synthase: 130809483.
- trans,trans-Farnesyl diphosphate => alpha-Farnesene. trans,trans-Farnesyl diphosphate <=> alpha-Farnesene + Diphosphate (R08696, EC 4.2.3.46). Catalysed by alpha-farnesene synthase: 130815790.
- (2E,6E)-Farnesol => 2-trans,6-trans-Farnesal. (2E,6E)-Farnesol + NAD+ <=> 2-trans,6-trans-Farnesal + NADH + H+ (R10412, EC 1.1.1.354). Catalysed by NAD+-dependent farnesol dehydrogenase: 130810032.
- trans,trans-Farnesyl diphosphate => 7-epi-alpha-Selinene. trans,trans-Farnesyl diphosphate <=> 7-epi-alpha-Selinene + Diphosphate (R09886, EC 4.2.3.86). Catalysed by valencene/7-epi-alpha-selinene synthase: 130809483.

Compounds on the reference map, across all species
trans,trans-Farnesyl diphosphate; Squalene; (S)-2,3-Epoxysqualene; (2E,6E)-Farnesol; Pentalenene; Trichodiene; Aristolochene; (2Z,6E)-Farnesol; Presqualene diphosphate; 2-trans,6-trans-Farnesal; PR-toxin; Nivalenol; Tetrahymanol; Diplopterol; Diploptene; delta-Cadinene; Gossypol; alpha-Amyrin; beta-Amyrin; Lupeol; Taraxerol; Costunolide; Capsidiol; beta-Caryophyllene; alpha-Farnesene; beta-Farnesene; Germacrene B; Humulene; Longifolene; Nerolidol; beta-Selinene; Solavetivone; Vetispiradiene; Amorpha-4,11-diene; (+)-Germacrene A; (-)-Germacrene D; (1E,4S,5E,7R)-Germacra-1(10),5-dien-11-ol; (+)-epi-Isozizaene; Geosmin; (S)-beta-Bisabolene; gamma-Bisabolene; gamma-Humulene; (+)-Valencene; (5S)-Albaflavenol; Albaflavenone; (5R)-Albaflavenol; 8-epi-Cedrol; Germacra-1(10),4,11(13)-trien-12-ol; Germacrene A acid; 5-Epiaristolochene; Solavetivol; 24-Hydroxy-beta-amyrin; (+)-alpha-Santalene; (+)-alpha-Barbatene; (+)-delta-Selinene; (3R,6E)-Nerolidol; Germacrene C; (E)-gamma-Bisabolene; (E)-alpha-Bisabolene; (S)-beta-Macrocarpene; cis-Muurola-3,5-diene; Patchoulol; Isomultiflorenol; Cucurbitadienol; Protostadienol; Arabidiol; Dammarenediol-II; Thalianol; Germanicol; Dammara-20,24-diene; Camelliol C; Lupan-3beta,20-diol; (+)-beta-Chamigrene; Parkeol; Pentalen-13-al; (+)-beta-Caryophyllene; (+)-Caryolan-1-ol; 7-epi-alpha-Selinene; 5-epi-alpha-Selinene; Avermitilol; Achilleol B; alpha-seco-Amyrin; Marneral; beta-seco-Amyrin; Tirucalla-7,24-dien-3beta-ol; Baruol; (E)-2-epi-beta-Caryophyllene; (+)-epi-alpha-Bisabolol; (+)-Thujopsene

Related pathways
- Steroid biosynthesis; Terpenoid backbone biosynthesis
